Fatty acid beta-oxidation in Shimia aestuarii

Class: Lipid metabolism. Proteins placed by automatic annotation (unreviewed entries).

Member: 3-hydroxyacyl-CoA dehydrogenase (EC 1.1.1.35). Genes: SAMN04488042_101820 (A0A1I4J1S5), SAMN04488042_1011129 (A0A1I4JS12), SAMN04488042_10849 (A0A1I4RFN7), SAMN04488042_1187 (A0A1I4TKR0)
  a (3S)-3-hydroxyacyl-CoA + NAD(+) = a 3-oxoacyl-CoA + NADH + H(+) [RHEA:22432]
Other members. Genes: SAMN04488042_101652 (A0A1I4IMV9), SAMN04488042_10216 (A0A1I4LBA6)
